Organism: Paenalkalicoccus suaedae. Proteins placed by automatic annotation (unreviewed entries).

Sub-pathway: (4-hydroxyphenyl)pyruvate from prephenate (NAD(+) route)
Step 1 of 1: prephenate dehydrogenase (EC 1.3.1.12). Genes: FLK61_30780 (A0A859FEH0)
  prephenate + NAD(+) = 3-(4-hydroxyphenyl)pyruvate + CO2 + NADH [RHEA:13869]

Pathway: L-tyrosine biosynthesis (amino-acid biosynthesis) in Paenalkalicoccus suaedae.
